Bacterial cellulose biosynthesis in Pantoea agglomerans

Class: Glycan metabolism. Proteins placed by automatic annotation (unreviewed entries).

Other members. Genes: acsC (NCTC9381_05149, A0A379ANF9), bcsB_1 (NCTC9381_05130, A0A379APB3), bcsB_2 (NCTC9381_05150, A0A379APD1)
